A KEGG organism pathway
Organism: Bos indicus (zebu cattle) (Eukaryotes > Animals > Mammals > Artiodactyla)
The steps and any description are KEGG's general ones. This genome's genes are matched to them by orthology.

Interactions and regulation (reference wiring, genes placed by orthology)
  Key: -> activation, -| inhibition, => induced expression, =| repressed expression, --- binding, -+- dissociation, ..> indirect effect, -/- lost interaction, ... state change.
  RORA/RORB/RORC is linked to NFIL3, BMAL1 and CRY1/CRY2 (relation type not given)
  CREB1 is linked to PER1/PER2/PER3 (relation type not given)
  NR1D1/NR1D2 is linked to NFIL3, BMAL1 and CRY1/CRY2 (relation type not given)
  NFIL3 is linked to RORA/RORB/RORC, NR1D1/NR1D2 and PER1/PER2/PER3 (relation type not given)
  BHLHE40/BHLHE41 is linked to BMAL1 (relation type not given)
  DBP is linked to RORA/RORB/RORC, NR1D1/NR1D2 and PER1/PER2/PER3 (relation type not given)
  The complex of CRY1/CRY2 + PER2 + CSNK1D/CSNK1E is linked to the complex of BMAL1 + CLOCK/NPAS2 (relation type not given)
  The complex of BMAL1 + CLOCK/NPAS2 is linked to CRY1/CRY2, PER1/PER2/PER3, BHLHE40/BHLHE41, DBP and NR1D1/NR1D2 (relation type not given)
  CSNK1D/CSNK1E is linked to PER1/PER2/PER3 (relation type not given)
  The complex of RBX1/CUL1/SKP1 + BTRC/FBXW11 is linked to PER1/PER2/PER3 (relation type not given)
  The complex of RBX1/CUL1/SKP1 + FBXL21 is linked to CRY1/CRY2 (relation type not given)
  FBXL21 is linked to FBXL3 (relation type not given)
  The complex of RBX1/CUL1/SKP1 + FBXL3 is linked to CRY1/CRY2 (relation type not given)
  PRKAA2 group (PRKAA2, PRKAA1, PRKAB2, PRKAB1, PRKAG2, PRKAG1, PRKAG3, 109574695 [PRKAA]) is linked to CRY1/CRY2 (relation type not given)

Genes
  CLOCK (109560481): circadian locomoter output cycles protein kaput isoform X1 [K02223; EC 2.3.1.48]
  CRY1 (109558516): cryptochrome [K02295]
  CRY2 (109569610): cryptochrome [K02295]
  BMAL1 (109569595): aryl hydrocarbon receptor nuclear translocator-like protein 1 isoform X1 [K02296]
  PER2 (109556582): period circadian protein 2 [K02633]
  SKP1 (109562016): S-phase kinase-associated protein 1 [K03094]
  CUL1 (109557757): LOW QUALITY PROTEIN: cullin-1 [K03347]
  BTRC (109553040): F-box/WD repeat-containing protein 1A isoform X1 [K03362]
  FBXW11 (109574833): F-box/WD repeat-containing protein 11 isoform X1 [K03362]
  NR1D1 (109573676): LOW QUALITY PROTEIN: nuclear receptor subfamily 1 group D member 1 [K03728]
  BHLHE40 (109576269): class E basic helix-loop-helix protein 40 [K03729]
  BHLHE41 (109558550): class E basic helix-loop-helix protein 41 [K03730]
  RBX1 (109559850): E3 ubiquitin-protein ligase RBX1 [K03868; EC 2.3.2.32]
  CREB1 (109570093): cyclic AMP-responsive element-binding protein 1 isoform X1 [K05870]
  PRKAA2 (109556244): 5'-AMP-activated protein kinase catalytic subunit alpha-2 [K07198; EC 2.7.11.31]
  109574695: 5'-AMP-activated protein kinase catalytic subunit alpha-1-like [K07198; EC 2.7.11.31]
  PRKAA1 (109574812): 5'-AMP-activated protein kinase catalytic subunit alpha-1 isoform X1 [K07198; EC 2.7.11.31]
  PRKAB2 (109555847): 5'-AMP-activated protein kinase subunit beta-2 [K07199]
  PRKAB1 (109571380): 5'-AMP-activated protein kinase subunit beta-1 [K07199]
  PRKAG2 (109557811): 5'-AMP-activated protein kinase subunit gamma-2 isoform X1 [K07200]
  PRKAG1 (109559147): 5'-AMP-activated protein kinase subunit gamma-1 [K07200]
  PRKAG3 (109570727): 5'-AMP-activated protein kinase subunit gamma-3 isoform X1 [K07200]
  NR1D2 (109553435): nuclear receptor subfamily 1 group D member 2 [K08531]
  RORA (109565074): nuclear receptor ROR-alpha [K08532]
  RORB (109562962): nuclear receptor ROR-beta [K08533]
  RORC (109554834): nuclear receptor ROR-gamma isoform X1 [K08534]
  CSNK1D (109573622): casein kinase I isoform X1 [K08959; EC 2.7.11.1]
  CSNK1E (109559812): casein kinase I [K08960; EC 2.7.11.1]
  NPAS2 (109565853): neuronal PAS domain-containing protein 2 isoform X1 [K09026]
  DBP (109572469): D site-binding protein [K09056]
  NFIL3 (109563276): nuclear factor interleukin-3-regulated protein [K09059]
  FBXL3 (109566886): F-box/LRR-repeat protein 3 [K10269]
  FBXL21 (109562041): F-box/LRR-repeat protein 21 isoform X1 [K10287]
  PER1 (109573616): period circadian protein 1 [K21944]
  PER3 (109570153): period circadian protein 3 [K21945]

This pathway is Circadian rhythm - Bos indicus (zebu cattle).
KEGG pathway biu04710
Class: Organismal Systems > Environmental adaptation
